EMBL GEMs Methylacidiphilum kamchatkense Kam1: Membrane bioenergetics
Organism: Methylacidiphilum kamchatkense Kam1
3 reactions and 2 genes.
The model file names no subsystems; reactions are grouped by the subsystem or pathway that their identifiers have in BiGG, VMH, KEGG or MetaCyc, so a group may be only a fragment of its pathway.

1. FMN reductase  NADPH dependent (FMNRy)
   FMN + H+ + NADPH → NADP+ + Flavin mononucleotide reduced  (cytosol)

2. Menaquinol oxidase  71 protons (CYTB_B2)
   2 H+ [cytosol] + 0.5 O2 [cytosol] + Menaquinol 7 [cytosol] → H2O [cytosol] + 2 H+ [extracellular space] + Menaquinone 7 [cytosol]

3. NADH dehydrogenase  Menaquinone 7  no proton (NADH4)
   H+ + NADH + Menaquinone 7 → NAD+ + Menaquinol 7  (cytosol)
   Genes: WP_039722147.1 or WP_079254299.1